Pathway: Naphthalene degradation - Thiohalobacter sp. COW1
KEGG pathway thic00626
Organism: Thiohalobacter sp. COW1 (Prokaryotes > Bacteria > other Gammaproteobacteria > Thiohalobacter)
Derived from the reference map by orthology, which does not show that the pathway is active here.
Only part of this genome's gene assignments is listed here.
Class: Metabolism > Xenobiotics biodegradation and metabolism

Reactions
1-Hydroxymethylnaphthalene => 1-Naphthaldehyde. 1-Hydroxymethylnaphthalene + NAD+ <=> 1-Naphthaldehyde + NADH + H+ (R06917, EC 1.1.1.1). Catalysed by S-(hydroxymethyl)glutathione dehydrogenase / alcohol dehydrogenase: frmA (TspCOW1_06540).
(2-Naphthyl)methanol => 2-Naphthaldehyde. (2-Naphthyl)methanol + NAD+ <=> 2-Naphthaldehyde + NADH + H+ (R06927, EC 1.1.1.1). Catalysed by S-(hydroxymethyl)glutathione dehydrogenase / alcohol dehydrogenase: frmA.
